Hexose metabolism in Tursiops truncatus

Class: Carbohydrate metabolism. Proteins placed by automatic annotation (unreviewed entries).

Member: aldose 1-epimerase (EC 5.1.3.3). Genes: GALM (A0A2U3V2D8)
  alpha-D-glucose = beta-D-glucose [RHEA:10264]
  alpha-D-galactose = beta-D-galactose [RHEA:28675]
Member: hexokinase (EC 2.7.1.1); glucokinase (EC 2.7.1.2). Genes: HK2 (A0A6J3PV96), HKDC1 (A0A6J3Q6C6), HK1 (A0A6J3Q6N6), HK3 (A0A6J3R4V6), GCK (A0A6J3RW42)
  D-glucose + ATP = D-glucose 6-phosphate + ADP + H(+) [RHEA:17825]
  a D-hexose + ATP = a D-hexose 6-phosphate + ADP + H(+) [RHEA:22740]
  D-fructose + ATP = D-fructose 6-phosphate + ADP + H(+) [RHEA:16125]
Member: hexokinase (EC 2.7.1.1); glucokinase (EC 2.7.1.2). Genes: GCK (A0A6J3RW13)
  D-glucose + ATP = D-glucose 6-phosphate + ADP + H(+) [RHEA:17825]
  a D-hexose + ATP = a D-hexose 6-phosphate + ADP + H(+) [RHEA:22740]
  D-fructose + ATP = D-fructose 6-phosphate + ADP + H(+) [RHEA:16125]
  D-mannose + ATP = D-mannose 6-phosphate + ADP + H(+) [RHEA:11028]
